# D-Amino acid metabolism - Nautilia sp. PV-1
KEGG pathway nap00470
Organism: Nautilia sp. PV-1 (Prokaryotes > Bacteria > Campylobacterota > Nautilia)
Projected from a reference pathway through KEGG orthologs, so not all of it need apply to this organism.
Class: Metabolism > Metabolism of other amino acids

[Reactions]
L-Alanine <=> D-Alanine (R00401, EC 5.1.1.1). Catalysed by alanine racemase: C3L23_07125.
D-Alanine => D-Alanyl-D-alanine. ATP + 2 D-Alanine <=> ADP + Orthophosphate + D-Alanyl-D-alanine (R01150, EC 6.3.2.4). Catalysed by D-alanine-D-alanine ligase: C3L23_04890.
L-Aspartate <=> D-Aspartate (R00491, EC 5.1.1.13). Catalysed by aspartate racemase: C3L23_04450.
D-Glutamine => D-Glutamate. D-Glutamine + H2O <=> D-Glutamate + Ammonia (R01579, EC 3.5.1.2). Catalysed by phosphoribosylformylglycinamidine synthase subunit PurQ / glutaminase: C3L23_03395.
D-Glutamate => UDP-N-acetylmuramoyl-L-alanyl-D-glutamate. ATP + UDP-N-acetylmuramoyl-L-alanine + D-Glutamate <=> ADP + Orthophosphate + UDP-N-acetylmuramoyl-L-alanyl-D-glutamate (R02783, EC 6.3.2.9). Catalysed by UDP-N-acetylmuramoylalanine--D-glutamate ligase: C3L23_01475.
L-Glutamate <=> D-Glutamate (R00260, EC 5.1.1.3). Catalysed by glutamate racemase: C3L23_02740.
LL-2,6-Diaminoheptanedioate <=> meso-2,6-Diaminoheptanedioate (R02735, EC 5.1.1.7). Catalysed by diaminopimelate epimerase: C3L23_09415.
meso-2,6-Diaminoheptanedioate => L-Lysine. meso-2,6-Diaminoheptanedioate <=> L-Lysine + CO2 (R00451, EC 4.1.1.20). Catalysed by diaminopimelate decarboxylase: C3L23_03645, lysA (C3L23_05655).
